Organism: Glycine max
Source: MapMan bin assignment (MapMan store resource 533)

Genes assigned to this bin (4):
- LOC100784945 (homeobox-DDT domain protein RLT1)
- LOC100818817 (homeobox-DDT domain protein RLT1)
- LOC100797480 (homeobox-DDT domain protein RLT2)
- LOC100777465 (homeobox-DDT domain protein RLT1)

MapMan bin: Chromatin organisation > nucleosome remodeling > ISWI chromatin remodeling complexes > ISWI-CRA complex > component RINGLET/RLT
Identifier: 12.4.2.3.1
Parent bin: Chromatin organisation > nucleosome remodeling > ISWI chromatin remodeling complexes > ISWI-CRA complex
